# Ubiquinone and other terpenoid-quinone biosynthesis - Dalotia coriaria (greenhouse rove beetle)
KEGG pathway dcor00130
Organism: Dalotia coriaria (greenhouse rove beetle) (Eukaryotes > Animals > Insects > Coleoptera)
Projected from a reference pathway through KEGG orthologs, so not all of it need apply to this organism.
Only part of this genome's gene assignments is listed here.
Class: Metabolism > Metabolism of cofactors and vitamins

Reactions
2-Polyprenyl-3-methyl-6-methoxy-1,4-benzoquinone => 2-Polyprenyl-3-methyl-5-hydroxy-6-methoxy-1,4-benzoquinone. 2-Polyprenyl-3-methyl-6-methoxy-1,4-benzoquinone + NADH + Oxygen <=> 2-Polyprenyl-3-methyl-5-hydroxy-6-methoxy-1,4-benzoquinone + NAD+ + H2O (R13408, EC 1.14.13.253). Catalysed by 3-demethoxyubiquinone 3-hydroxylase (NADH): Coq7 (135796602).
3-(4-Hydroxyphenyl)pyruvate => Homogentisate. 3-(4-Hydroxyphenyl)pyruvate + Oxygen <=> Homogentisate + CO2 (R02521, EC 1.13.11.27). Catalysed by 4-hydroxyphenylpyruvate dioxygenase: 135789311, 135795879.
4-Coumarate => p-Coumaroyl-CoA. ATP + 4-Coumarate + CoA <=> AMP + Diphosphate + p-Coumaroyl-CoA (R01616, EC 6.2.1.12). Catalysed by 4-coumarate--CoA ligase: 135792765.
